A KEGG organism pathway
Organism: Tenacibaculum singaporense (Prokaryotes > Bacteria > Bacteroidota > Tenacibaculum)
The steps and any description are KEGG's general ones. This genome's genes are matched to them by orthology.

## Reactions
* Chloroacetaldehyde => Chloroacetic acid. Chloroacetaldehyde + NAD+ + H2O <=> Chloroacetic acid + NADH + H+ (R05286, EC 1.2.1.3). Catalysed by aldehyde dehydrogenase (NAD+): D6T69_04890.
* trans-3-Chloroallyl aldehyde => trans-3-Chloroacrylic acid. trans-3-Chloroallyl aldehyde + H2O <=> trans-3-Chloroacrylic acid + 2 H+ (R05237, EC 1.2.1.3). Catalysed by aldehyde dehydrogenase (NAD+): D6T69_04890.
* cis-3-Chloroallyl aldehyde => cis-3-Chloroacrylic acid. cis-3-Chloroallyl aldehyde + H2O <=> cis-3-Chloroacrylic acid + 2 H+ (R05238, EC 1.2.1.3). Catalysed by aldehyde dehydrogenase (NAD+): D6T69_04890.

## Compounds on the reference map, across all species
CO2; Acetyl-CoA; Glyoxylate; Formate; Formaldehyde; Acetaldehyde; Glycolate; Oxalate; 3-Oxopropanoate; CO; Ethylene glycol; Acetylene; Dichloromethane; Ethylene; Ethylene oxide; trans-1,3-Dichloropropene; cis-1,3-Dichloropropene; trans-3-Chloro-2-propene-1-ol; cis-3-Chloro-2-propene-1-ol; trans-3-Chloroallyl aldehyde; trans-3-Chloroacrylic acid; cis-3-Chloroacrylic acid; 1,2-Dichloroethane; 2-Chloroethanol; Chloroacetaldehyde; Chloroacetic acid; Tetrachloroethene; Trichloroethene; trans-1,2-Dichloroethene; cis-1,2-Dichloroethene; Vinyl chloride; Trichloroethanol; TCE epoxide; Dichloroacetate; Trichloroacetate; Chloral; cis-3-Chloroallyl aldehyde; 1,1,1-Trichloroethane; 1,1-Dichloroethane; Chloroethane; Chloroethylene oxide; 2-Hydroxyethyl-CoM; 2-Chloro-2-hydroxyethyl-CoM

Name of this pathway: Chloroalkane and chloroalkene degradation - Tenacibaculum singaporense
KEGG pathway tsig00625
Class: Metabolism > Xenobiotics biodegradation and metabolism

## Related pathways
* Pyruvate metabolism; Glyoxylate and dicarboxylate metabolism; Methane metabolism
